L-tryptophan biosynthesis in Idiomarina aquatica

Class: Amino-acid biosynthesis. Proteins placed by automatic annotation (unreviewed entries).

Sub-pathway: L-tryptophan from chorismate
Step 1 of 5: anthranilate synthase (EC 4.1.3.27). Genes: DEU29_11255 (A0A4R6P1T1)
  chorismate + L-glutamine = anthranilate + pyruvate + L-glutamate + H(+) [RHEA:21732]
Step 2 of 5: anthranilate phosphoribosyltransferase (EC 2.4.2.18). Genes: trpD (DEU29_11253, A0A4V3CMV5)
  N-(5-phospho-beta-D-ribosyl)anthranilate + diphosphate = 5-phospho-alpha-D-ribose 1-diphosphate + anthranilate [RHEA:11768]
Step 4 of 5: indole-3-glycerol-phosphate synthase (EC 4.1.1.48); phosphoribosylanthranilate isomerase (EC 5.3.1.24). Genes: trpC (DEU29_11252, A0A4R6P2D1)
  1-(2-carboxyphenylamino)-1-deoxy-D-ribulose 5-phosphate + H(+) = (1S,2R)-1-C-(indol-3-yl)glycerol 3-phosphate + CO2 + H2O [RHEA:23476]
  N-(5-phospho-beta-D-ribosyl)anthranilate = 1-(2-carboxyphenylamino)-1-deoxy-D-ribulose 5-phosphate [RHEA:21540]
Step 5 of 5: tryptophan synthase (EC 4.2.1.20). Genes: trpB (DEU29_11251, A0A4R6P3V7), trpA (DEU29_11250, A0A4R6P6M4)
  (1S,2R)-1-C-(indol-3-yl)glycerol 3-phosphate + L-serine = D-glyceraldehyde 3-phosphate + L-tryptophan + H2O [RHEA:10532]
